Organism: Davidia involucrata
Source: MapMan bin assignment (PLAZA 5.0)

Genes assigned to this bin (7):
Dinv04133 Dinv07737 Dinv07740 Dinv10861 Dinv14567 Dinv37026 Dinv40302

MapMan bin: RNA processing > organelle machinery > RNA modification > C-to-U RNA editing > RNA editing factor (OZ)
Identifier: 16.11.3.3.3
Parent bin: RNA processing > organelle machinery > RNA modification > C-to-U RNA editing
